Amino acid metabolism > aspartate group amino acid biosynthesis > asparagine > asparagine aminotransaminase
Beta vulgaris subsp. vulgaris, MapMan bin assignment (MapMan store resource 534)

Identifier: 4.2.1.3
Parent bin: Amino acid metabolism > aspartate group amino acid biosynthesis > asparagine

Genes assigned to this bin (1):
- bv4_073470_iswc
